One subsystem of Path2Models BMID000000142417, a genome-scale metabolic model of Eremothecium cymbalariae (strain CBS 270.75 / DBVPG 7215 / KCTC 17166 / NRRL Y-17582): 29 reactions and 31 genes.
The model assigns no subsystems; reactions are grouped by the KEGG pathway of their KEGG reaction, so a group may be only a fragment of its pathway. Arrows are two-way because the pipeline did not curate directions.

1. Succinate:ubiquinone oxidoreductase, EC 1.3.5.1
   succinate(2-) + Ubiquinone <-> Ubiquinol + fumarate(2-)  (intracellular)
   Genes: TIM18 [Ecym_1467] or Ecym_4190 or SDH3 [Ecym_6091] or SDH1 [Ecym_8248] or SDH2 [Ecym_8411]

2. (S)-malate hydro-lyase (fumarate-forming), EC 4.2.1.2
   H2O + fumarate(2-) <-> (S)-malate  (intracellular)
   Genes: FUM1 [Ecym_3016]

3. (S)-malate:NAD+ oxidoreductase, EC 1.1.1.299, 1.1.1.37, 1.1.1.38
   H(+) + NADH(2-) + oxaloacetate <-> NAD(+) + (S)-malate  (intracellular)
   Genes: MDH2 [Ecym_2046] or MDH1 [Ecym_3407]

4. (S)-malate:NAD+ oxidoreductase (decarboxylating), EC 1.1.1.38, 1.1.1.39, 1.1.1.40, 4.1.1.3
   NAD(+) + (S)-malate <-> NADH(2-) + CO(2) + pyruvate  (intracellular)
   Genes: MAE1 [Ecym_7259]

5. pyruvate:thiamin diphosphate acetaldehydetransferase (decarboxylating), EC 1.2.4.1, 2.2.1.6, 4.1.1.1
   H(+) + H(+) + pyruvate + Thiamine diphosphate <-> CO(2) + 2-Hydroxyethyl-ThPP  (intracellular)
   Genes: PDC1 [Ecym_2479] or Ecym_3185 or PDB1 [Ecym_3066] or PDA1 [Ecym_3509] or ILV6 [Ecym_1305] or ILV2 [Ecym_6107] or LPD1 [Ecym_1455] or LAT1 [Ecym_5391]

6. R03270, EC 1.2.4.1
   H(+) + [Dihydrolipoyllysine-residue acetyltransferase] S-acetyldihydrolipoyllysine + Thiamine diphosphate <-> 2-Hydroxyethyl-ThPP + Enzyme N6-(lipoyl)lysine  (intracellular)
   Genes: PDB1 [Ecym_3066] or PDA1 [Ecym_3509] or LPD1 [Ecym_1455] or PDC1 [Ecym_2479] or Ecym_3185 or LAT1 [Ecym_5391]

7. enzyme N6-(dihydrolipoyl)lysine:NAD+ oxidoreductase, EC 1.8.1.4
   H(+) + NADH(2-) + Enzyme N6-(lipoyl)lysine <-> dihydrolipoylprotein + NAD(+)  (intracellular)
   Genes: LPD1 [Ecym_1455] or KGD2 [Ecym_4259] or KGD1 [Ecym_5401] or PDC1 [Ecym_2479] or PDB1 [Ecym_3066] or Ecym_3185 or PDA1 [Ecym_3509] or LAT1 [Ecym_5391]

8. acetyl-CoA:enzyme N6-(dihydrolipoyl)lysine S-acetyltransferase, EC 2.3.1.12
   dihydrolipoylprotein + acetyl-CoA(4-) <-> CoA + [Dihydrolipoyllysine-residue acetyltransferase] S-acetyldihydrolipoyllysine  (intracellular)
   Genes: LAT1 [Ecym_5391] or LPD1 [Ecym_1455] or PDC1 [Ecym_2479] or PDB1 [Ecym_3066] or Ecym_3185 or PDA1 [Ecym_3509]

9. Acetaldehyde:NAD+ oxidoreductase, EC 1.17.1.4, 1.2.1.18, 1.2.1.19, 1.2.1.21, 1.2.1.22, 1.2.1.24, 1.2.1.28, 1.2.1.3, 1.2.1.31, 1.2.1.32, 1.2.1.36, 1.2.1.39, 1.2.1.41, 1.2.1.46, 1.2.1.47, 1.2.1.48, 1.2.1.5, 1.2.1.69, 1.2.1.8, 1.5.1.12
   H2O + acetaldehyde + NAD(+) <-> 2 H(+) + NADH(2-) + acetate  (intracellular)
   Genes: ALD4 [Ecym_5004]

10. ATP:acetate adenylyltransferase, EC 6.2.1.1
   H(+) + acetate + ATP <-> diphosphate(3-) + acetyl AMP  (intracellular)
   Genes: ACS2 [Ecym_4207] or ACS1 [Ecym_5013]

11. acetyl adenylate:CoA acetyltransferase, EC 6.2.1.1
   H(+) + AMP + acetyl-CoA(4-) <-> CoA + acetyl AMP  (intracellular)
   Genes: ACS2 [Ecym_4207] or ACS1 [Ecym_5013]

12. Acetaldehyde:NADP+ oxidoreductase, EC 1.2.1.3, 1.2.1.4, 1.2.1.5
   H2O + NADP(+) + acetaldehyde <-> 2 H(+) + acetate + NADPH  (intracellular)
   Genes: ALD4 [Ecym_5004]

13. Acetate:CoA ligase (ADP-forming), EC 6.2.1.13
   CoA + acetate + ATP <-> acetyl-CoA(4-) + ADP + phosphate  (intracellular)
   Genes: ACS2 [Ecym_4207] or ACS1 [Ecym_5013]

14. Acetyl-CoA:acetyl-CoA C-acetyltransferase, EC 2.3.1.16, 2.3.1.9
   CoA + acetoacetyl-CoA(4-) <-> 2 acetyl-CoA(4-)  (intracellular)
   Genes: ERG10 [Ecym_6042]

15. acetyl-CoA:3-methyl-2-oxobutanoate C-acetyltransferase (thioester-hydrolysing, carboxymethyl-forming), EC 2.3.3.13, 4.1.3.12
   H2O + acetyl-CoA(4-) + 3-methyl-2-oxobutanoate <-> H(+) + CoA + (2S)-2-isopropylmalate(2-)  (intracellular)
   Genes: LEU4 [Ecym_5413]

16. acetyl-CoA:2-oxoglutarate C-acetyltransferase (thioester-hydrolysing, carboxymethyl forming), EC 2.3.3.14, 4.1.3.21
   H2O + 2-oxoglutarate + acetyl-CoA(4-) <-> H(+) + (2R)-homocitrate + CoA  (intracellular)
   Genes: LYS21 [Ecym_8045]

17. acetyl-CoA:glyoxylate C-acetyltransferase (thioester-hydrolysing, carboxymethyl-forming), EC 2.3.3.9, 4.1.3.2
   H2O + acetyl-CoA(4-) + glyoxylate <-> H(+) + CoA + (S)-malate  (intracellular)
   Genes: MLS1 [Ecym_5429]

18. Acetyl-CoA:carbon-dioxide ligase (ADP-forming), EC 6.4.1.2
   H(+) + malonyl-CoA(5-) + ADP + phosphate <-> acetyl-CoA(4-) + ATP + bicarbonate  (intracellular)
   Genes: ACC1 [Ecym_2107]

19. Pyruvate:carbon-dioxide ligase (ADP-forming), EC 6.4.1.1
   pyruvate + ATP + bicarbonate <-> H(+) + oxaloacetate + ADP + phosphate  (intracellular)
   Genes: PYC2 [Ecym_3071]

20. ATP:oxaloacetate carboxy-lyase (transphosphorylating;phosphoenolpyruvate-forming), EC 4.1.1.49
   CO(2) + ADP + phosphoenolpyruvate <-> ATP + oxaloacetate  (intracellular)
   Genes: PCK1 [Ecym_4013]

21. phosphate:oxaloacetate carboxy-lyase (adding phosphate;phosphoenolpyruvate-forming), EC 4.1.1.31
   H(+) + oxaloacetate + phosphate <-> CO(2) + H2O + phosphoenolpyruvate  (intracellular)
   Genes: PCK1 [Ecym_4013]

22. pyruvate:ferredoxin 2-oxidoreductase (CoA-acetylating), EC 1.2.7.-, 1.2.7.1
   H(+) + CO(2) + reduced ferredoxin + acetyl-CoA(4-) <-> CoA + oxidized ferredoxin + pyruvate  (intracellular)
   Genes: LPD1 [Ecym_1455] or PDB1 [Ecym_3066] or PDA1 [Ecym_3509] or LAT1 [Ecym_5391]

23. ATP:pyruvate 2-O-phosphotransferase, EC 2.7.1.40
   pyruvate + ATP <-> H(+) + ADP + phosphoenolpyruvate  (intracellular)
   Genes: Ecym_5053 or YNK1 [Ecym_2294]

24. NTP:pyruvate O2-phosphotransferase, EC 2.7.1.40
   pyruvate + ribonucleoside triphosphate <-> ribonucleoside diphosphate + phosphoenolpyruvate  (intracellular)
   Genes: Ecym_5053

25. GTP:oxaloacetate carboxy-lyase (adding GTP;phosphoenolpyruvate-forming), EC 4.1.1.32
   H(+) + oxaloacetate + GTP <-> CO(2) + GDP(2-) + phosphoenolpyruvate  (intracellular)
   Genes: PCK1 [Ecym_4013]

26. ITP:oxaloacetate carboxy-lyase (adding ITP; phosphoenolpyruvate-forming), EC 4.1.1.32, 4.1.1.49
   H(+) + CO(2) + phosphoenolpyruvate + IDP <-> ITP(3-) + oxaloacetate  (intracellular)
   Genes: PCK1 [Ecym_4013]

27. oxaloacetate carboxy-lyase (pyruvate-forming), EC 1.1.1.38, 1.1.1.40, 4.1.1.-, 4.1.1.3
   H(+) + oxaloacetate <-> CO(2) + pyruvate  (intracellular)
   Genes: PYC2 [Ecym_3071]

28. Acetyl-CoA:formate C-acetyltransferase, EC 1.97.1.4, 2.3.1.54
   CoA + pyruvate <-> acetyl-CoA(4-) + formate  (intracellular)
   Genes: LPD1 [Ecym_1455] or PDB1 [Ecym_3066] or PDA1 [Ecym_3509] or LAT1 [Ecym_5391]

29. ATP:pyruvate,water phosphotransferase, EC 2.7.9.2
   H2O + pyruvate + ATP <-> 2 H(+) + AMP + phosphoenolpyruvate + phosphate  (intracellular)
   Genes: Ecym_5053

Genes: ALD4, PDC1, Ecym_3185, PDB1, PDA1, ILV6, ILV2, LPD1, LAT1, Ecym_5053, YNK1, KGD2, KGD1, PCK1, TIM18, Ecym_4190, SDH3, SDH1, SDH2, FUM1, MDH2, MDH1, PYC2, ERG10, LEU4, LYS21, MAE1, MLS1, ACS2, ACS1, ACC1

Subsystem: Pyruvate metabolism